Organism: Desulfobotulus alkaliphilus. Proteins placed by automatic annotation (unreviewed entries).

Member: tRNA (guanine(46)-N(7))-methyltransferase (EC 2.1.1.33). Genes: trmB (LZ24_02144, A0A562RQB4)
  guanosine(46) in tRNA + S-adenosyl-L-methionine = N(7)-methylguanosine(46) in tRNA + S-adenosyl-L-homocysteine [RHEA:42708]

Pathway: N(7)-methylguanine-tRNA biosynthesis (trna modification) in Desulfobotulus alkaliphilus.
